Molybdopterin biosynthesis in Cohnella xylanilytica

Class: Cofactor biosynthesis. Proteins placed by automatic annotation (unreviewed entries).

Member: molybdopterin molybdotransferase (EC 2.10.1.1). Genes: H7B90_04095 (A0A841TU31), H7B90_14165 (A0A841U3A2)
  adenylyl-molybdopterin + molybdate = Mo-molybdopterin + AMP + H(+) [RHEA:35047]
Member: GTP 3',8-cyclase (EC 4.1.99.22). Genes: moaA (H7B90_11085, A0A841TY09)
  GTP + AH2 + S-adenosyl-L-methionine = (8S)-3',8-cyclo-7,8-dihydroguanosine 5'-triphosphate + 5'-deoxyadenosine + L-methionine + A + H(+) [RHEA:49576]
Member: cyclic pyranopterin monophosphate synthase (EC 4.6.1.17). Genes: moaC (H7B90_14175, A0A841TZL3)
  (8S)-3',8-cyclo-7,8-dihydroguanosine 5'-triphosphate = cyclic pyranopterin phosphate + diphosphate [RHEA:49580]
Other members. Genes: H7B90_04130 (A0A841TR06)
